A KEGG organism pathway
Organism: Methylophaga frappieri (Prokaryotes > Bacteria > other Gammaproteobacteria > Methylophaga)
Derived from the reference map by orthology, which does not show that the pathway is active here.
Only part of this genome's gene assignments is listed here.

## Reaction sequence 1
1) L-Glutamate => gamma-L-Glutamyl-L-cysteine. ATP + L-Glutamate + L-Cysteine <=> ADP + Orthophosphate + gamma-L-Glutamyl-L-cysteine (R00894, EC 6.3.2.2). Catalysed by glutamate---cysteine ligase: Q7C_1763.
2) gamma-L-Glutamyl-L-cysteine => Glutathione. ATP + gamma-L-Glutamyl-L-cysteine + Glycine <=> ADP + Orthophosphate + Glutathione (R00497, EC 6.3.2.3). Catalysed by glutathione synthase: Q7C_2190.

## Further reactions
  NADPH + Glutathione disulfide => NADP+ + Glutathione. 2 Glutathione + NADP+ <=> Glutathione disulfide + NADPH + H+ (R00115, EC 1.8.1.7). Catalysed by glutathione reductase (NADPH): Q7C_2071.
  Glutathione => Glutathione disulfide. Hydrogen peroxide + 2 Glutathione <=> Glutathione disulfide + 2 H2O (R00274, EC 1.11.1.9). Catalysed by glutathione peroxidase: Q7C_228.
  Glutathione => Cys-Gly + L-Glutamate. Glutathione + H2O <=> Cys-Gly + L-Glutamate (R00494, EC 3.4.19.13). Catalysed by gamma-glutamyltranspeptidase / glutathione hydrolase: Q7C_642.
  Cys-Gly => Glycine + L-Cysteine. Cys-Gly + H2O <=> L-Cysteine + Glycine (R00899, EC 3.4.11.1, 3.4.11.2). Catalysed by leucyl aminopeptidase: Q7C_2501; aminopeptidase N: Q7C_148.
  Glutathione + L-Amino acid => (5-L-Glutamyl)-L-amino acid + Cys-Gly. Glutathione + L-Amino acid <=> Cys-Gly + (5-L-Glutamyl)-L-amino acid (R01262, EC 2.3.2.2). Catalysed by gamma-glutamyltranspeptidase / glutathione hydrolase: Q7C_642.
  R-S-Glutathione => R-S-Cysteinylglycine + L-Glutamate. R-S-Glutathione + H2O <=> R-S-Cysteinylglycine + L-Glutamate (R03916, EC 2.3.2.2). Catalysed by gamma-glutamyltranspeptidase / glutathione hydrolase: Q7C_642.
  R-S-Cysteinylglycine => S-Substituted L-cysteine + Glycine. R-S-Cysteinylglycine + H2O <=> S-Substituted L-cysteine + Glycine (R04951, EC 3.4.11.1, 3.4.11.2). Catalysed by leucyl aminopeptidase: Q7C_2501; aminopeptidase N: Q7C_148.
  Glutathione => Glutathione disulfide. 2 Glutathione + ROOH <=> Glutathione disulfide + H2O + ROH (R12578, EC 1.11.1.27). Catalysed by glutaredoxin/glutathione-dependent peroxiredoxin: Q7C_1096.
  NADP+ => NADPH. Isocitrate + NADP+ <=> 2-Oxoglutarate + CO2 + NADPH + H+ (R00267, EC 1.1.1.42). Catalysed by isocitrate dehydrogenase: Q7C_103.
  NADP+ => NADPH. 6-Phospho-D-gluconate + NADP+ <=> D-Ribulose 5-phosphate + CO2 + NADPH + H+ (R01528, EC 1.1.1.44). Catalysed by 6-phosphogluconate dehydrogenase: Q7C_1594.
  NADP+ => NADPH. beta-D-Glucose 6-phosphate + NADP+ <=> D-Glucono-1,5-lactone 6-phosphate + NADPH + H+ (R02736, EC 1.1.1.363, 1.1.1.49). Catalysed by glucose-6-phosphate 1-dehydrogenase: Q7C_1250.
  Putrescine => Spermidine. S-Adenosylmethioninamine + Putrescine <=> 5'-Methylthioadenosine + Spermidine (R01920, EC 2.5.1.16). Catalysed by spermidine synthase: Q7C_208.
  Cadaverine => Aminopropylcadaverine. S-Adenosylmethioninamine + Cadaverine <=> 5'-Methylthioadenosine + Aminopropylcadaverine (R08359, EC 2.5.1.16). Catalysed by spermidine synthase: Q7C_208.

This pathway is Glutathione metabolism - Methylophaga frappieri.
KEGG pathway mec00480
Class: Metabolism > Metabolism of other amino acids

## Modules complete in this genome
  Glutathione biosynthesis, glutamate => glutathione (M00118)
